Disease: combined oxidative phosphorylation deficiency 12
Species: Mus musculus
Database: Rat Genome Database disease ontology annotations
Description: A combined oxidative phosphorylation deficiency characterized by infantile onset of hypotonia and delayed psychomotor development or developmental regression that has material basis in homozygous or compound heterozygous mutation in the EARS2 gene on chromosome 16p12.2.
Identifier: DOID:0111493
Synonyms: COXPD12; EARS2-RELATED CONDITION; EARS2-RELATED DISORDERS; leukoencephalopathy-thalamus and brainstem anomalies-high lactate syndrome; leukoencephalopathy with thalamus and brainstem involvement and high lactate; LTBL
Parent terms: is a autosomal recessive disease; is a combined oxidative phosphorylation deficiency; is a Leukoencephalopathies
Evidence codes: ISO sequence orthology

Genes annotated directly (1):
- Ears2 (glutamyl-tRNA synthetase 2, mitochondrial): ISO from OMIM; ISO from ClinVar PMID:22492562
